# Terpenoid backbone biosynthesis - Bacillus aerius
KEGG pathway baei00900
Organism: Bacillus aerius (Prokaryotes > Bacteria > Bacilli > Bacillus)
Derived from the reference map by orthology, which does not show that the pathway is active here.
Class: Metabolism > Metabolism of terpenoids and polyketides

Terpenoids, also known as isoprenoids, are a large class of natural products consisting of isoprene (C5) units. There are two biosynthetic pathways, the mevalonate pathway and the non-mevalonate pathway or the MEP/DOXP pathway, for the terpenoid building blocks: isopentenyl diphosphate (IPP) and dimethylallyl diphosphate (DMAPP). The action of prenyltransferases then generates higher-order building blocks: geranyl diphosphate (GPP), farsenyl diphosphate (FPP), and geranylgeranyl diphosphate (GGPP), which are the precursors of monoterpenoids (C10), sesquiterpenoids (C15), and diterpenoids (C20), respectively. Condensation of these building blocks gives rise to the precursors of sterols (C30) and carotenoids (C40). The MEP/DOXP pathway is absent in higher animals and fungi, but in green plants the MEP/DOXP and mevalonate pathways co-exist in separate cellular compartments. The MEP/DOXP pathway, operating in the plastids, is responsible for the formation of essential oil monoterpenes and linalyl acetate, some sesquiterpenes, diterpenes, and carotenoids and phytol. The mevalonate pathway, operating in the cytosol, gives rise to triterpenes, sterols, and most sesquiterpenes.

C5 isoprenoid biosynthesis, non-mevalonate pathway (module M00096, complete in this genome):
Step 1: D-Glyceraldehyde 3-phosphate + Pyruvate <=> 1-Deoxy-D-xylulose 5-phosphate. Pyruvate + D-Glyceraldehyde 3-phosphate <=> 1-Deoxy-D-xylulose 5-phosphate + CO2 (R05636, EC 2.2.1.7). Catalysed by 1-deoxy-D-xylulose-5-phosphate synthase: dxs (RE735_08910).
Step 2: 1-Deoxy-D-xylulose 5-phosphate => 2-C-Methyl-D-erythritol 4-phosphate. 2-C-Methyl-D-erythritol 4-phosphate + NADP+ <=> 1-Deoxy-D-xylulose 5-phosphate + NADPH + H+ (R05688, EC 1.1.1.267). Catalysed by 1-deoxy-D-xylulose-5-phosphate reductoisomerase: dxr (RE735_11565).
Step 3: 2-C-Methyl-D-erythritol 4-phosphate => 4-(Cytidine 5'-diphospho)-2-C-methyl-D-erythritol. 2-C-Methyl-D-erythritol 4-phosphate + CTP <=> 4-(Cytidine 5'-diphospho)-2-C-methyl-D-erythritol + Diphosphate (R05633, EC 2.7.7.60). Catalysed by 2-C-methyl-D-erythritol 4-phosphate cytidylyltransferase: ispD (RE735_18500).
Step 4: 4-(Cytidine 5'-diphospho)-2-C-methyl-D-erythritol => 2-Phospho-4-(cytidine 5'-diphospho)-2-C-methyl-D-erythritol. 4-(Cytidine 5'-diphospho)-2-C-methyl-D-erythritol + ATP <=> 2-Phospho-4-(cytidine 5'-diphospho)-2-C-methyl-D-erythritol + ADP (R05634, EC 2.7.1.148). Catalysed by 4-diphosphocytidyl-2-C-methyl-D-erythritol kinase: ispE (RE735_00200).
Step 5: 2-Phospho-4-(cytidine 5'-diphospho)-2-C-methyl-D-erythritol => 2-C-Methyl-D-erythritol 2,4-cyclodiphosphate. 2-Phospho-4-(cytidine 5'-diphospho)-2-C-methyl-D-erythritol <=> 2-C-Methyl-D-erythritol 2,4-cyclodiphosphate + CMP (R05637, EC 4.6.1.12). Catalysed by 2-C-methyl-D-erythritol 2,4-cyclodiphosphate synthase: ispF (RE735_18495).
Step 6: 2-C-Methyl-D-erythritol 2,4-cyclodiphosphate => 1-Hydroxy-2-methyl-2-butenyl 4-diphosphate. 2-C-Methyl-D-erythritol 2,4-cyclodiphosphate + 2 Reduced ferredoxin <=> 1-Hydroxy-2-methyl-2-butenyl 4-diphosphate + H2O + 2 Oxidized ferredoxin (R08689, EC 1.17.7.1). Catalysed by (E)-4-hydroxy-3-methylbut-2-enyl-diphosphate synthase: ispG (RE735_08515). Alternatively: 1-Hydroxy-2-methyl-2-butenyl 4-diphosphate + H2O + Oxidized flavodoxin <=> 2-C-Methyl-D-erythritol 2,4-cyclodiphosphate + Reduced flavodoxin (R10859, EC 1.17.7.3). Catalysed by (E)-4-hydroxy-3-methylbut-2-enyl-diphosphate synthase: ispG.
Step 7: 1-Hydroxy-2-methyl-2-butenyl 4-diphosphate => Isopentenyl diphosphate. 1-Hydroxy-2-methyl-2-butenyl 4-diphosphate + 2 Reduced ferredoxin + 2 H+ <=> Isopentenyl diphosphate + 2 Oxidized ferredoxin + H2O (R05884, EC 1.17.7.4). Catalysed by 4-hydroxy-3-methylbut-2-en-1-yl diphosphate reductase: RE735_08455.
Step 8: Isopentenyl diphosphate <=> Dimethylallyl diphosphate (R01123, EC 5.3.3.2). Catalysed by isopentenyl-diphosphate Delta-isomerase: fni (RE735_09615).

C10-C20 isoprenoid biosynthesis, bacteria (module M00364, complete in this genome):
Step 1: Dimethylallyl diphosphate + Isopentenyl diphosphate => Geranyl diphosphate. Dimethylallyl diphosphate + Isopentenyl diphosphate <=> Diphosphate + Geranyl diphosphate (R01658, EC 2.5.1.1). Catalysed by geranylgeranyl diphosphate synthase, type II: RE735_08905.
Step 2: Geranyl diphosphate + Isopentenyl diphosphate => trans,trans-Farnesyl diphosphate. Geranyl diphosphate + Isopentenyl diphosphate <=> Diphosphate + trans,trans-Farnesyl diphosphate (R02003, EC 2.5.1.10). Catalysed by geranylgeranyl diphosphate synthase, type II: RE735_08905.
Step 3: trans,trans-Farnesyl diphosphate + Isopentenyl diphosphate => Geranylgeranyl diphosphate. trans,trans-Farnesyl diphosphate + Isopentenyl diphosphate <=> Diphosphate + Geranylgeranyl diphosphate (R02061, EC 2.5.1.29). Catalysed by geranylgeranyl diphosphate synthase, type II: RE735_08905.

Further reactions:
Acetyl-CoA <=> Acetoacetyl-CoA. 2 Acetyl-CoA <=> CoA + Acetoacetyl-CoA (R00238, EC 2.3.1.9). Catalysed by acetyl-CoA C-acetyltransferase: RE735_02400.
1-Hydroxy-2-methyl-2-butenyl 4-diphosphate => Dimethylallyl diphosphate. Dimethylallyl diphosphate + 2 Oxidized ferredoxin + H2O <=> 1-Hydroxy-2-methyl-2-butenyl 4-diphosphate + 2 Reduced ferredoxin + 2 H+ (R08210, EC 1.17.7.4). Catalysed by 4-hydroxy-3-methylbut-2-en-1-yl diphosphate reductase: RE735_08455.
trans,trans-Farnesyl diphosphate => di-trans,poly-cis-Undecaprenyl diphosphate. trans,trans-Farnesyl diphosphate + 8 Isopentenyl diphosphate <=> di-trans,poly-cis-Undecaprenyl diphosphate + 8 Diphosphate (R06447, EC 2.5.1.31). Catalysed by undecaprenyl diphosphate synthase: RE735_11575.
trans,trans-Farnesyl diphosphate => all-trans-Heptaprenyl diphosphate. trans,trans-Farnesyl diphosphate + 4 Isopentenyl diphosphate <=> all-trans-Heptaprenyl diphosphate + 4 Diphosphate (R09247, EC 2.5.1.30). Catalysed by heptaprenyl diphosphate synthase component 1: RE735_09680; heptaprenyl diphosphate synthase component 2: hepT (RE735_09690).

Compounds on the reference map, across all species:
Pyruvate; Acetyl-CoA; D-Glyceraldehyde 3-phosphate; Isopentenyl diphosphate; Dimethylallyl diphosphate; Acetoacetyl-CoA; Geranyl diphosphate; Geranylgeranyl diphosphate; (S)-3-Hydroxy-3-methylglutaryl-CoA; (R)-Mevalonate; trans,trans-Farnesyl diphosphate; (R)-5-Phosphomevalonate; (2E,6E)-Farnesol; (R)-5-Diphosphomevalonate; all-trans-Hexaprenyl diphosphate; cis-1,4-Polyisoprene; 2-trans,6-trans-Farnesal; all-trans-Nonaprenyl diphosphate; all-trans-Octaprenyl diphosphate; all-trans-Heptaprenyl diphosphate; Protein C-terminal S-farnesyl-L-cysteine; di-trans,poly-cis-Undecaprenyl diphosphate; Protein C-terminal S-farnesyl-L-cysteine methyl ester; Phytyl diphosphate; ditrans,polycis-Polyprenyl diphosphate; Polyprenol; 2-C-Methyl-D-erythritol 4-phosphate; 4-(Cytidine 5'-diphospho)-2-C-methyl-D-erythritol; 2-Phospho-4-(cytidine 5'-diphospho)-2-C-methyl-D-erythritol; 1-Deoxy-D-xylulose 5-phosphate; 2-C-Methyl-D-erythritol 2,4-cyclodiphosphate; 1-Hydroxy-2-methyl-2-butenyl 4-diphosphate; Isoprene; 2-cis,6-trans-Farnesyl diphosphate; all-trans-Decaprenyl diphosphate; trans,octacis-Decaprenyl diphosphate; Farnesylcysteine; 2-cis,6-cis-Farnesyl diphosphate; tritrans,heptacis-Undecaprenyl diphosphate; trans,polycis-Polyprenyl diphosphate; S-Farnesyl protein; trans,trans-Farnesyl phosphate; Isopentenyl phosphate; (R)-Mevalonate 3-phosphate; (R)-Mevalonate 3,5-bisphosphate; trans-Anhydromevalonate 5-phosphate

Modules complete in this genome:
C10-C20 isoprenoid biosynthesis, bacteria (M00364)
C5 isoprenoid biosynthesis, non-mevalonate pathway (M00096)

Related pathways:
Glycolysis / Gluconeogenesis; Ubiquinone and other terpenoid-quinone biosynthesis; Cysteine and methionine metabolism
